Fatty acid beta-oxidation in Aliivibrio wodanis

Class: Lipid metabolism. Proteins placed by automatic annotation (unreviewed entries).

Member: enoyl-CoA hydratase (EC 4.2.1.17); 3-hydroxyacyl-CoA dehydrogenase (EC 1.1.1.35); 3-hydroxybutyryl-CoA epimerase (EC 5.1.2.3); Delta(3)-Delta(2)-enoyl-CoA isomerase (EC 5.3.3.8). Genes: fadB (AWOD_I_0025, A0A090ILN0)
  a (3S)-3-hydroxyacyl-CoA = a (2E)-enoyl-CoA + H2O [RHEA:16105]
  a (3S)-3-hydroxyacyl-CoA + NAD(+) = a 3-oxoacyl-CoA + NADH + H(+) [RHEA:22432]
  a 4-saturated-(3S)-3-hydroxyacyl-CoA = a (3E)-enoyl-CoA + H2O [RHEA:20724]
  (3S)-3-hydroxybutanoyl-CoA = (3R)-3-hydroxybutanoyl-CoA [RHEA:21760]
  a (3E)-enoyl-CoA = a 4-saturated (2E)-enoyl-CoA [RHEA:45228]
  a (3Z)-enoyl-CoA = a 4-saturated (2E)-enoyl-CoA [RHEA:45900]
Member: long-chain-acyl-CoA dehydrogenase (EC 1.3.8.8); medium-chain acyl-CoA dehydrogenase (EC 1.3.8.7). Genes: fadE (AWOD_I_2051, A0A090IMJ9)
  a long-chain 2,3-saturated fatty acyl-CoA + oxidized [electron-transfer flavoprotein] + H(+) = a long-chain (2E)-enoyl-CoA + reduced [electron-transfer flavoprotein] [RHEA:17721]
  a medium-chain 2,3-saturated fatty acyl-CoA + oxidized [electron-transfer flavoprotein] + H(+) = a medium-chain (2E)-enoyl-CoA + reduced [electron-transfer flavoprotein] [RHEA:14477]
Member: acetyl-CoA C-acyltransferase (EC 2.3.1.16). Genes: fadA (AWOD_I_0024, A0A090IIZ6), fadI (AWOD_I_1932, A0A090INB7)
  an acyl-CoA + acetyl-CoA = a 3-oxoacyl-CoA + CoA [RHEA:21564]
Member: 3-hydroxyacyl-CoA dehydrogenase (EC 1.1.1.35). Genes: fadJ (AWOD_I_1931, A0A090IM96)
  a (3S)-3-hydroxyacyl-CoA + NAD(+) = a 3-oxoacyl-CoA + NADH + H(+) [RHEA:22432]
